Protoporphyrin-IX biosynthesis in Kushneria marisflavi

Class: Porphyrin-containing compound metabolism. Proteins placed by automatic annotation (unreviewed entries).

Sub-pathway: 5-aminolevulinate from L-glutamyl-tRNA(Glu)
Step 1 of 2: glutamyl-tRNA reductase (EC 1.2.1.70). Genes: hemA (B9H00_15095, A0A240UT59)
  (S)-4-amino-5-oxopentanoate + tRNA(Glu) + NADP(+) = L-glutamyl-tRNA(Glu) + NADPH + H(+) [RHEA:12344]
Step 2 of 2: glutamate-1-semialdehyde 2,1-aminomutase (EC 5.4.3.8). Genes: hemL (B9H00_09570, A0A240UQ68)
  (S)-4-amino-5-oxopentanoate = 5-aminolevulinate [RHEA:14265]

Sub-pathway: coproporphyrinogen-III from 5-aminolevulinate
Step 1 of 4: porphobilinogen synthase (EC 4.2.1.24). Genes: B9H00_07200 (A0A240UP94), B9H00_12580 (A0A240UTD4)
  2 5-aminolevulinate = porphobilinogen + 2 H2O + H(+) [RHEA:24064]
Step 2 of 4: hydroxymethylbilane synthase (EC 2.5.1.61). Genes: hemC (B9H00_07460, A0A240UPG0)
  4 porphobilinogen + H2O = hydroxymethylbilane + 4 NH4(+) [RHEA:13185]
Step 4 of 4: uroporphyrinogen decarboxylase (EC 4.1.1.37). Genes: hemE (B9H00_07800, A0A240UU31)
  uroporphyrinogen III + 4 H(+) = coproporphyrinogen III + 4 CO2 [RHEA:19865]

Sub-pathway: protoporphyrinogen-IX from coproporphyrinogen-III (AdoMet route)
Step 1 of 1: coproporphyrinogen dehydrogenase (EC 1.3.98.3). Genes: B9H00_07330 (A0A240UU47)
  coproporphyrinogen III + 2 S-adenosyl-L-methionine = protoporphyrinogen IX + 2 5'-deoxyadenosine + 2 L-methionine + 2 CO2 [RHEA:15425]

Sub-pathway: protoporphyrinogen-IX from coproporphyrinogen-III (O2 route)
Step 1 of 1: coproporphyrinogen oxidase (EC 1.3.3.3). Genes: hemF (B9H00_04910, A0A240UN56)
  coproporphyrinogen III + O2 + 2 H(+) = protoporphyrinogen IX + 2 CO2 + 2 H2O [RHEA:18257]

Sub-pathway: protoporphyrin-IX from protoporphyrinogen-IX
Step 1 of 1. Genes: B9H00_09555 (A0A240UQC2)
  protoporphyrinogen IX + 3 A = protoporphyrin IX + 3 AH2 [RHEA:62000]
